Pathway: Ubiquinone and other terpenoid-quinone biosynthesis - Sphingomonas lacunae
KEGG pathway slan00130
Organism: Sphingomonas lacunae (Prokaryotes > Bacteria > Alphaproteobacteria > Sphingomonas)
Genes are placed on KEGG's reference pathway by orthology. The organism may not use every step.
Class: Metabolism > Metabolism of cofactors and vitamins

Ubiquinone (UQ), also called coenzyme Q, and plastoquinone (PQ) are electron carriers in oxidative phosphorylation and photosynthesis, respectively. The quinoid nucleus of ubiquinone is derived from the shikimate pathway; 4-hydroxybenzoate is directly formed from chorismate in bacteria, while it can be formed from either chorismate or tyrosine in yeast. The following biosynthesis of terpenoid moiety involves reactions of prenylation, decarboxylation, and three hydroxylations alternating with three methylations. The order of these reactions are somewhat different between bacteria and yeast. Phylloquinone (vitamin K1), menaquinone (vitamin K2), and tocopherol (vitamin E) are fat-soluble vitamins. Phylloquinone is a compound present in all photosynthetic plants serving as a cofactor for photosystem I-mediated electron transport. Menaquinone is an obligatory component of the electron-transfer pathway in bacteria.

## Ubiquinone biosynthesis, prokaryotes, chorismate (+ polyprenyl-PP) => ubiquinol (module M00117, partly present)
Step 1: Chorismate <=> 4-Hydroxybenzoate. Reaction R01302. No gene is listed for this step.
Step 2: 4-Hydroxybenzoate + all-trans-Polyprenyl diphosphate => 4-Hydroxy-3-polyprenylbenzoate. all-trans-Polyprenyl diphosphate + 4-Hydroxybenzoate <=> 4-Hydroxy-3-polyprenylbenzoate + Diphosphate (R05000, EC 2.5.1.39). Catalysed by 4-hydroxybenzoate polyprenyltransferase: GV829_13990.
Step 3: 4-Hydroxy-3-polyprenylbenzoate => 2-Polyprenylphenol. Reaction R04985. No gene is listed for this step.
Step 4: 2-Polyprenylphenol => 2-Polyprenyl-6-hydroxyphenol. Reaction R08768. No gene is listed for this step.
Step 5: 2-Polyprenyl-6-hydroxyphenol => 2-Polyprenyl-6-methoxyphenol. 2-Polyprenyl-6-hydroxyphenol + S-Adenosyl-L-methionine <=> 2-Polyprenyl-6-methoxyphenol + S-Adenosyl-L-homocysteine (R08769, EC 2.1.1.222). Catalysed by 2-polyprenyl-6-hydroxyphenyl methylase / 3-demethylubiquinone-9 3-methyltransferase: ubiG (GV829_00885).
Step 6: 2-Polyprenyl-6-methoxyphenol => 2-Methoxy-6-all-trans-polyprenyl-1,4-benzoquinol. 2-Polyprenyl-6-methoxyphenol + Oxygen <=> 2-Methoxy-6-all-trans-polyprenyl-1,4-benzoquinol + H2O (R12658, EC 1.14.13.-). Catalysed by 2-octaprenyl-6-methoxyphenol hydroxylase: GV829_00630.
Step 7: 2-Methoxy-6-all-trans-polyprenyl-1,4-benzoquinol => 5-Methoxy-2-methyl-3-(all-trans-polyprenyl)benzene-1,4-diol. S-Adenosyl-L-methionine + 2-Methoxy-6-all-trans-polyprenyl-1,4-benzoquinol <=> S-Adenosyl-L-homocysteine + 5-Methoxy-2-methyl-3-(all-trans-polyprenyl)benzene-1,4-diol (R09737, EC 2.1.1.201). Catalysed by demethylmenaquinone methyltransferase / 2-methoxy-6-polyprenyl-1,4-benzoquinol methylase: GV829_14135.
Step 8: 5-Methoxy-2-methyl-3-(all-trans-polyprenyl)benzene-1,4-diol => 3-Demethylubiquinol. 5-Methoxy-2-methyl-3-(all-trans-polyprenyl)benzene-1,4-diol + Reduced acceptor + Oxygen <=> 3-Demethylubiquinol + Acceptor + H2O (R12067, EC 1.14.99.60). Catalysed by 3-demethoxyubiquinol 3-hydroxylase: GV829_07165.
Step 9: 3-Demethylubiquinol => Ubiquinol. S-Adenosyl-L-methionine + 3-Demethylubiquinol <=> S-Adenosyl-L-homocysteine + Ubiquinol (R12657, EC 2.1.1.64). Catalysed by 2-polyprenyl-6-hydroxyphenyl methylase / 3-demethylubiquinone-9 3-methyltransferase: ubiG.

## Further reactions
* Demethylmenaquinol => Menaquinol. Demethylmenaquinol + S-Adenosyl-L-methionine <=> Menaquinol + S-Adenosyl-L-homocysteine (R09736, EC 2.1.1.163). Catalysed by demethylmenaquinone methyltransferase / 2-methoxy-6-polyprenyl-1,4-benzoquinol methylase: GV829_14135.
* Links 2-Polyprenyl-3-methyl-6-methoxy-1,4-benzoquinone and 2-Polyprenyl-3-methyl-5-hydroxy-6-methoxy-1,4-benzoquinone. 2-Polyprenyl-3-methyl-6-methoxy-1,4-benzoquinone + Reduced acceptor + Oxygen <=> 2-Polyprenyl-3-methyl-5-hydroxy-6-methoxy-1,4-benzoquinone + Acceptor + H2O (R08775, EC 1.14.13.-). Catalysed by 3-demethoxyubiquinol 3-hydroxylase: GV829_07165.
* 3-(4-Hydroxyphenyl)pyruvate => Homogentisate. 3-(4-Hydroxyphenyl)pyruvate + Oxygen <=> Homogentisate + CO2 (R02521, EC 1.13.11.27). Catalysed by 4-hydroxyphenylpyruvate dioxygenase: hppD (GV829_13560).
* 2-Polyprenyl-6-methoxyphenol + Oxygen <=> 2-Polyprenyl-6-methoxy-1,4-benzoquinone + H2O (R08773, EC 1.14.13.-). Catalysed by 2-octaprenyl-6-methoxyphenol hydroxylase: GV829_00630.
* 2-Polyprenyl-6-methoxy-1,4-benzoquinone + S-Adenosyl-L-methionine <=> 2-Polyprenyl-3-methyl-6-methoxy-1,4-benzoquinone + S-Adenosyl-L-homocysteine (R08774). Catalysed by demethylmenaquinone methyltransferase / 2-methoxy-6-polyprenyl-1,4-benzoquinol methylase: GV829_14135.
